Pathway: Tryptophan metabolism - Bacillus wiedmannii
KEGG pathway bwd00380
Organism: Bacillus wiedmannii (Prokaryotes > Bacteria > Bacilli > Bacillus)
Projected from a reference pathway through KEGG orthologs, so not all of it need apply to this organism.
Class: Metabolism > Amino acid metabolism

Reactions:
L-Tryptophan => L-Formylkynurenine. L-Tryptophan + Oxygen <=> L-Formylkynurenine (R00678, EC 1.13.11.11). Catalysed by tryptophan 2,3-dioxygenase: kynA (CT694_14700).
L-Formylkynurenine => L-Kynurenine. L-Formylkynurenine + H2O <=> Formate + L-Kynurenine (R01959, EC 3.5.1.9). Catalysed by arylformamidase: kynB (CT694_14705).
3-Hydroxy-L-kynurenine => 3-Hydroxyanthranilate. 3-Hydroxy-L-kynurenine + H2O <=> 3-Hydroxyanthranilate + L-Alanine (R02668, EC 3.7.1.3). Catalysed by kynureninase: kynU (CT694_14710).
3-Hydroxyanthranilate => Cinnavalininate. 2 3-Hydroxyanthranilate + 4 Oxygen <=> Cinnavalininate + 2 Superoxide + 2 Hydrogen peroxide + 2 H+ (R02670, EC 1.11.1.6). Catalysed by catalase: CT694_04750, CT694_06290, CT694_16155, CT694_25545.
Indole-3-acetaldehyde => Indole-3-acetate. Indole-3-acetaldehyde + NAD+ + H2O <=> Indole-3-acetate + NADH + H+ (R02678, EC 1.2.1.3). Catalysed by aldehyde dehydrogenase (NAD+): CT694_06915, CT694_15090, CT694_18905.
L-Tryptophan => Indolepyruvate. L-Tryptophan + H2O + Oxygen <=> Indolepyruvate + Ammonia + Hydrogen peroxide (R00677, EC 1.4.3.2). Catalysed by L-amino-acid oxidase: CT694_10540, CT694_11000.
(Indol-3-yl)acetamide => Indole-3-acetate. (Indol-3-yl)acetamide + H2O <=> Indole-3-acetate + Ammonia (R03096, EC 3.5.1.4). Catalysed by amidase: CT694_10525, CT694_11220, CT694_13670.
L-Formylkynurenine => Formylanthranilate. L-Formylkynurenine + H2O <=> Formylanthranilate + L-Alanine (R03936, EC 3.7.1.3). Catalysed by kynureninase: kynU.
Formylanthranilate => Anthranilate. Formylanthranilate + H2O <=> Formate + Anthranilate (R00988, EC 3.5.1.9). Catalysed by arylformamidase: kynB.
L-Kynurenine => Anthranilate. L-Kynurenine + H2O <=> Anthranilate + L-Alanine (R00987, EC 3.7.1.3). Catalysed by kynureninase: kynU.
2-Oxoadipate => Glutaryl-CoA. 2-Oxoadipate + CoA + NAD+ <=> Glutaryl-CoA + CO2 + NADH + H+ (R01933, EC 1.2.1.-). Catalysed by dihydrolipoyl dehydrogenase: lpdA (CT694_14780), lpdA (CT694_21345), lpdA (CT694_22410); 2-oxoglutarate dehydrogenase E2 component (dihydrolipoamide succinyltransferase): CT694_06815.
Acetoacetyl-CoA => Acetyl-CoA. 2 Acetyl-CoA <=> CoA + Acetoacetyl-CoA (R00238, EC 2.3.1.9). Catalysed by acetyl-CoA C-acetyltransferase: CT694_19280, CT694_21650, CT694_28725.
5-Hydroxy-N-formylkynurenine => 5-Hydroxykynurenine. 5-Hydroxy-N-formylkynurenine + H2O <=> 5-Hydroxykynurenine + Formate (R04911, EC 3.5.1.9). Catalysed by arylformamidase: kynB.
5-Hydroxyindoleacetaldehyde => 5-Hydroxyindoleacetate. 5-Hydroxyindoleacetaldehyde + NAD+ + H2O <=> 5-Hydroxyindoleacetate + H+ + NADH (R04903, EC 1.2.1.3). Catalysed by aldehyde dehydrogenase (NAD+): CT694_06915, CT694_15090, CT694_18905.
Melatonin => 6-Hydroxymelatonin. Melatonin + [Reduced NADPH---hemoprotein reductase] + Oxygen <=> 6-Hydroxymelatonin + [Oxidized NADPH---hemoprotein reductase] + H2O (R03629, EC 1.14.14.1). Catalysed by cytochrome P450 / NADPH-cytochrome P450 reductase: CT694_16980.
